Reproductive structure development

Organism: Vicia faba var. faba
Source: Plant Reactome R-VFA-9031669; GO: reproductive structure development (GO:0048608)

Inferred computationally, by protein orthology, from the curated rice pathway; names of forms and residue numbers follow that pathway's proteins.

Parent pathway: Growth and developmental processes
Child pathways:
- Reproductive meristem phase change
- Flower development
- Inflorescence development
- Anther and pollen development
- Seed development

Participating genes (sub-pathways included) (152): Vfaba.Hedin2.R1.1g034360, Vfaba.Hedin2.R1.1g034440, Vfaba.Hedin2.R1.1g060000, Vfaba.Hedin2.R1.1g065000, Vfaba.Hedin2.R1.1g068200, Vfaba.Hedin2.R1.1g083480, Vfaba.Hedin2.R1.1g083520, Vfaba.Hedin2.R1.1g094960, Vfaba.Hedin2.R1.1g120520, Vfaba.Hedin2.R1.1g160480, Vfaba.Hedin2.R1.1g170240, Vfaba.Hedin2.R1.1g217440, Vfaba.Hedin2.R1.1g238960, Vfaba.Hedin2.R1.1g239720, Vfaba.Hedin2.R1.1g258120, Vfaba.Hedin2.R1.1g263560, Vfaba.Hedin2.R1.1g276560, Vfaba.Hedin2.R1.1g283720, Vfaba.Hedin2.R1.1g287480, Vfaba.Hedin2.R1.1g315600, Vfaba.Hedin2.R1.1g387600, Vfaba.Hedin2.R1.1g406640, Vfaba.Hedin2.R1.1g427840, Vfaba.Hedin2.R1.1g427880, Vfaba.Hedin2.R1.1g432440, Vfaba.Hedin2.R1.1g452720, Vfaba.Hedin2.R1.1g454360, Vfaba.Hedin2.R1.1g467200, Vfaba.Hedin2.R1.1g471520, Vfaba.Hedin2.R1.1g472920, Vfaba.Hedin2.R1.1g494600, Vfaba.Hedin2.R1.2g009440, Vfaba.Hedin2.R1.2g020760, Vfaba.Hedin2.R1.2g035800, Vfaba.Hedin2.R1.2g040280, Vfaba.Hedin2.R1.2g044040, Vfaba.Hedin2.R1.2g066520, Vfaba.Hedin2.R1.2g067760, Vfaba.Hedin2.R1.2g072160, Vfaba.Hedin2.R1.2g083000, Vfaba.Hedin2.R1.2g102080, Vfaba.Hedin2.R1.2g113280, Vfaba.Hedin2.R1.2g114440, Vfaba.Hedin2.R1.2g131040, Vfaba.Hedin2.R1.2g158840, Vfaba.Hedin2.R1.2g162360, Vfaba.Hedin2.R1.2g167360, Vfaba.Hedin2.R1.2g201160, Vfaba.Hedin2.R1.2g210200, Vfaba.Hedin2.R1.2g218080, Vfaba.Hedin2.R1.2g255680, Vfaba.Hedin2.R1.2g268200, Vfaba.Hedin2.R1.3g033800, Vfaba.Hedin2.R1.3g038320, Vfaba.Hedin2.R1.3g056800, Vfaba.Hedin2.R1.3g062200, Vfaba.Hedin2.R1.3g071960, Vfaba.Hedin2.R1.3g072800, Vfaba.Hedin2.R1.3g079400, Vfaba.Hedin2.R1.3g081240, Vfaba.Hedin2.R1.3g082000, Vfaba.Hedin2.R1.3g089080, Vfaba.Hedin2.R1.3g103960, Vfaba.Hedin2.R1.3g104160, Vfaba.Hedin2.R1.3g106960, Vfaba.Hedin2.R1.3g108760, Vfaba.Hedin2.R1.3g113760, Vfaba.Hedin2.R1.3g117160, Vfaba.Hedin2.R1.3g117200, Vfaba.Hedin2.R1.3g138920, Vfaba.Hedin2.R1.3g157800, Vfaba.Hedin2.R1.3g186320, Vfaba.Hedin2.R1.3g218920, Vfaba.Hedin2.R1.3g219320, Vfaba.Hedin2.R1.3g223480, Vfaba.Hedin2.R1.3g229520, Vfaba.Hedin2.R1.3g236120, Vfaba.Hedin2.R1.4g015360, Vfaba.Hedin2.R1.4g024360, Vfaba.Hedin2.R1.4g033680, Vfaba.Hedin2.R1.4g052880, Vfaba.Hedin2.R1.4g065360, Vfaba.Hedin2.R1.4g081600, Vfaba.Hedin2.R1.4g134080, Vfaba.Hedin2.R1.4g146880, Vfaba.Hedin2.R1.4g178080, Vfaba.Hedin2.R1.4g195040, Vfaba.Hedin2.R1.4g206480, Vfaba.Hedin2.R1.4g215560, Vfaba.Hedin2.R1.4g229520, Vfaba.Hedin2.R1.4g229840, Vfaba.Hedin2.R1.5g000240, Vfaba.Hedin2.R1.5g004960, Vfaba.Hedin2.R1.5g008400, Vfaba.Hedin2.R1.5g010480, Vfaba.Hedin2.R1.5g011160, Vfaba.Hedin2.R1.5g081600, Vfaba.Hedin2.R1.5g112280, Vfaba.Hedin2.R1.5g116560, Vfaba.Hedin2.R1.5g136800, Vfaba.Hedin2.R1.5g137240, Vfaba.Hedin2.R1.5g137280, Vfaba.Hedin2.R1.5g137320, Vfaba.Hedin2.R1.5g137360, Vfaba.Hedin2.R1.5g137400, Vfaba.Hedin2.R1.5g137440, Vfaba.Hedin2.R1.5g145640, Vfaba.Hedin2.R1.5g147880, Vfaba.Hedin2.R1.5g158080, Vfaba.Hedin2.R1.5g159200, Vfaba.Hedin2.R1.5g159360, Vfaba.Hedin2.R1.5g170680, Vfaba.Hedin2.R1.5g171600, Vfaba.Hedin2.R1.5g176680, Vfaba.Hedin2.R1.5g186200, Vfaba.Hedin2.R1.5g187480, Vfaba.Hedin2.R1.6g007160, Vfaba.Hedin2.R1.6g017680, Vfaba.Hedin2.R1.6g021280, Vfaba.Hedin2.R1.6g027480, Vfaba.Hedin2.R1.6g031800, Vfaba.Hedin2.R1.6g040280, Vfaba.Hedin2.R1.6g043880, Vfaba.Hedin2.R1.6g047320, Vfaba.Hedin2.R1.6g053280, Vfaba.Hedin2.R1.6g058640, Vfaba.Hedin2.R1.6g071920, Vfaba.Hedin2.R1.6g092600, Vfaba.Hedin2.R1.6g114280, Vfaba.Hedin2.R1.6g115560, Vfaba.Hedin2.R1.6g131280, Vfaba.Hedin2.R1.6g150960, Vfaba.Hedin2.R1.6g164240, Vfaba.Hedin2.R1.6g187520, Vfaba.Hedin2.R1.6g189560, Vfaba.Hedin2.R1.6g200080, Vfaba.Hedin2.R1.Ung000240, Vfaba.Hedin2.R1.Ung002000, Vfaba.Hedin2.R1.Ung007560, Vfaba.Hedin2.R1.Ung011440, Vfaba.Hedin2.R1.Ung019160, Vfaba.Hedin2.R1.Ung021800, Vfaba.Hedin2.R1.Ung025360, Vfaba.Hedin2.R1.Ung031480, Vfaba.Hedin2.R1.Ung037760, Vfaba.Hedin2.R1.Ung043000, Vfaba.Hedin2.R1.Ung047560, Vfaba.Hedin2.R1.Ung052080, Vfaba.Hedin2.R1.Ung088240, Vfaba.Hedin2.R1.Ung097480, Vfaba.Hedin2.R1.Ung115760, Vfaba.Hedin2.R1.Ung115800